Ascorbate and aldarate metabolism in Salmonella enterica subsp enterica serovar Agona str 01 O 05
Subsystem of AGORA2 Salmonella enterica subsp enterica serovar Agona str 01 O 05, a genome-scale metabolic model of Salmonella enterica subsp enterica serovar Agona str 01 O 05, version 2.01. It holds 9 reactions and 16 genes.

1. 2-Dehydro-3-deoxy-L-arabinonate hydro-lyase (2DDPENTHL), EC 4.2.1.43
   2-Dehydro-3-deoxy-L-pentonate -> 2,5-Dioxopentanoate + H2O  (cytosol)
   Genes: WP_000048160.1 or SA01_RS20360

2. L-ascorbate 6-phosphate lactonase (ASCBPL), EC 3.1.1.-
   L-ascorbate-6-phosphate + H2O -> 3-keto-L-gulonate-6-phosphate + H+  (cytosol)
   Genes: SA01_RS26215

3. galactarate dehydratase (GALCTD), EC 4.2.1.42
   D-Galactarate -> 5-Dehydro-4-deoxy-D-glucarate + H2O  (cytosol)
   Genes: (WP_000739136.1 or SA01_RS10850) or (WP_000822143.1 or SA01_RS24320 or SA01_RS20420 or WP_000697849.1)

4. 5-Dehydro-4-deoxy-D-glucarate hydro-lyase (decarboxylating), irreversible (D4DGCDi)
   5-Dehydro-4-deoxy-D-glucarate + H+ -> 2,5-Dioxopentanoate + CO2 + H2O  (cytosol)
   Genes: WP_000565903.1

5. 5-dehydro-4-deoxyglucarate aldolase (GLCRAL), EC 4.1.2.20
   5-Dehydro-4-deoxy-D-glucarate -> 2-Hydroxy-3-oxopropanoate + Pyruvate  (cytosol)
   Genes: SA01_RS10845

6. 2-dehydro-3-deoxyglucarate aldolase (EC 4.1.2.20) (2DH3DGLCA)
   2-Hydroxy-3-oxopropanoate + Pyruvate <-> 2-Dehydro-3-deoxy-D-glucarate  (cytosol)
   Genes: SA01_RS10845

7. glucarate dehydratase (GLCRD), EC 4.2.1.40
   D-glucarate(2-) -> 5-Dehydro-4-deoxy-D-glucarate + H2O  (cytosol)
   Genes: (WP_071591117.1 or SA01_RS07730 or WP_000107112.1) or WP_000282953.1

8. D-glucarate hydro-lyase (GLCRHL), EC 4.2.1.40
   D-glucarate(2-) -> 2-Dehydro-3-deoxy-D-glucarate + H2O  (cytosol)
   Genes: (WP_000107112.1 or WP_071591117.1 or SA01_RS07730) or WP_000282953.1

9. L-Gulono-1,4-lactone lactonohydrolase (LGCN14LACH)
   L-gulono-1,4-lactone + H2O <-> L-gulonate + H+  (cytosol)
   Genes: WP_000560527.1